Oxidative Phosphorylation in Chryseobacterium indologenes CI 885
Subsystem of EMBL GEMs Chryseobacterium indologenes CI 885, a genome-scale metabolic model of Chryseobacterium indologenes CI 885. It holds 12 reactions and 17 genes.
The model file names no subsystems; reactions are grouped by the subsystem or pathway that their identifiers have in BiGG, VMH, KEGG or MetaCyc, so a group may be only a fragment of its pathway.

1. Calcium transport via ABC system (CA2abc), EC 3.6.3.8
   ATP [cytosol] + H2O [cytosol] + Calcium [extracellular space] -> ADP [cytosol] + Calcium [cytosol] + H+ [cytosol] + Phosphate [cytosol]
   Genes: WP_062696317.1

2. Glucose dehydrogenase (ubiquinone-8 as acceptor) (periplasm) (GLCDpp)
   Ubiquinone-8 [cytosol] + D-Glucose [periplasm] + H2O [periplasm] -> Ubiquinol-8 [cytosol] + D-Gluconate [periplasm] + H+ [periplasm]
   Genes: WP_062698899.1

3. NADH dehydrogenase (menaquinone-8 & 0 protons) (NADH10)
   H+ + Menaquinone 8 + Nicotinamide adenine dinucleotide - reduced -> Menaquinol 8 + Nicotinamide adenine dinucleotide  (cytosol)
   Genes: WP_062697704.1 or WP_062699622.1

4. NADH dehydrogenase (ubiquinone-8 ) (NADH5)
   H+ + Nicotinamide adenine dinucleotide - reduced + Ubiquinone-8 -> Nicotinamide adenine dinucleotide + Ubiquinol-8  (cytosol)
   Genes: WP_062697704.1

5. NADPH Quinone Reductase (Ubiquinone-8) (NADPHQR2)
   H+ + Nicotinamide adenine dinucleotide phosphate - reduced + Ubiquinone-8 -> Nicotinamide adenine dinucleotide phosphate + Ubiquinol-8  (cytosol)
   Genes: WP_062696334.1 or WP_062701188.1

6. NADPH Quinone Reductase (Menaquinone-8) (NADPHQR3)
   H+ + Menaquinone 8 + Nicotinamide adenine dinucleotide phosphate - reduced -> Menaquinol 8 + Nicotinamide adenine dinucleotide phosphate  (cytosol)
   Genes: WP_062699622.1 or WP_062701188.1

7. Pyruvate oxidase (POX)
   H2O + Pyruvate + Ubiquinone-8 -> Acetate + CO2 + Ubiquinol-8  (cytosol)
   Genes: WP_062698853.1

8. QRr
   H+ + Nicotinamide adenine dinucleotide phosphate - reduced + Ubiquinone -> Nicotinamide adenine dinucleotide phosphate + Ubiquinol  (cytosol)
   Genes: WP_062696334.1

9. Thioredoxin reductase (NADPH) (TRDR), EC 1.8.1.9
   H+ + Nicotinamide adenine dinucleotide phosphate - reduced + Oxidized thioredoxin -> Nicotinamide adenine dinucleotide phosphate + Reduced thioredoxin  (cytosol)
   Genes: WP_062696738.1 or WP_062696817.1 or WP_062697303.1 or WP_062697725.1 or WP_062698887.1 or WP_062701103.1 or WP_062701945.1 or (WP_040995543.1 and WP_062697303.1) or (WP_062696540.1 and WP_062697303.1) or (WP_062697100.1 and WP_062697303.1)

10. NADH dehydrogenase (demethylmenaquinone-8 & 0 protons) (NADH9)
   2-Demethylmenaquinone 8 + H+ + Nicotinamide adenine dinucleotide - reduced -> 2-Demethylmenaquinol 8 + Nicotinamide adenine dinucleotide  (cytosol)
   Genes: WP_062697704.1

11. Trimethylamine N-oxide reductase (demethylmenaquinol 8) (TMAOR2e)
   2-Demethylmenaquinol 8 [cytosol] + H+ [extracellular space] + Trimethylamine N-oxide [extracellular space] -> 2-Demethylmenaquinone 8 [cytosol] + H2O [extracellular space] + Trimethylamine [extracellular space]

12. NADPH Quinone Reductase (2-Demethylmenaquinone-8) (NADPHQR4)
   2-Demethylmenaquinone 8 + H+ + Nicotinamide adenine dinucleotide phosphate - reduced -> 2-Demethylmenaquinol 8 + Nicotinamide adenine dinucleotide phosphate  (cytosol)
   Genes: WP_062701188.1